Pathway: Sesquiterpenoid and triterpenoid biosynthesis - Streptomyces cyanogenus
KEGG pathway scyg00909
Organism: Streptomyces cyanogenus (Prokaryotes > Bacteria > Actinomycetota > Streptomyces)
The steps and any description are KEGG's general ones. This genome's genes are matched to them by orthology.
Class: Metabolism > Metabolism of terpenoids and polyketides

Reactions:
Squalene <=> Diploptene (R07322, EC 5.4.99.17). Catalysed by squalene-hopene/tetraprenyl-beta-curcumene cyclase: shc (S1361_33295).
Squalene => Diplopterol. Squalene + H2O <=> Diplopterol (R07323, EC 4.2.1.129). Catalysed by squalene-hopene/tetraprenyl-beta-curcumene cyclase: shc.
trans,trans-Farnesyl diphosphate => (1E,4S,5E,7R)-Germacra-1(10),5-dien-11-ol. trans,trans-Farnesyl diphosphate + H2O <=> (1E,4S,5E,7R)-Germacra-1(10),5-dien-11-ol + Diphosphate (R07647, EC 4.2.3.22). Catalysed by germacradienol/geosmin synthase: cyc2 (S1361_30400).
(1E,4S,5E,7R)-Germacra-1(10),5-dien-11-ol => Geosmin. (1E,4S,5E,7R)-Germacra-1(10),5-dien-11-ol + H2O <=> Geosmin + Acetone (R09487, EC 4.1.99.16). Catalysed by germacradienol/geosmin synthase: cyc2.
trans,trans-Farnesyl diphosphate => (-)-Germacrene D. trans,trans-Farnesyl diphosphate <=> (-)-Germacrene D + Diphosphate (R07648, EC 4.2.3.75). Catalysed by germacradienol/geosmin synthase: cyc2.
trans,trans-Farnesyl diphosphate => (+)-epi-Isozizaene. trans,trans-Farnesyl diphosphate <=> (+)-epi-Isozizaene + Diphosphate (R07830, EC 4.2.3.37). Catalysed by epi-isozizaene synthase: cyc1 (S1361_25895).
(+)-epi-Isozizaene => (5S)-Albaflavenol. (+)-epi-Isozizaene + 2 Reduced [2Fe-2S] ferredoxin + 2 H+ + Oxygen <=> (5S)-Albaflavenol + 2 Oxidized [2Fe-2S] ferredoxin + H2O (R08851, EC 1.14.15.39). Catalysed by epi-isozizaene 5-monooxygenase / beta-farnesene synthase: S1361_25900.
(5S)-Albaflavenol => Albaflavenone. (5S)-Albaflavenol + 2 Reduced [2Fe-2S] ferredoxin + 2 H+ + Oxygen <=> Albaflavenone + 2 Oxidized [2Fe-2S] ferredoxin + 2 H2O (R08852, EC 1.14.15.39). Catalysed by epi-isozizaene 5-monooxygenase / beta-farnesene synthase: S1361_25900.
(5S)-Albaflavenol => Albaflavenone. (5R)-Albaflavenol + 2 Reduced [2Fe-2S] ferredoxin + 2 H+ + Oxygen <=> Albaflavenone + 2 Oxidized [2Fe-2S] ferredoxin + 2 H2O (R08854, EC 1.14.15.39). Catalysed by epi-isozizaene 5-monooxygenase / beta-farnesene synthase: S1361_25900.
(+)-epi-Isozizaene => (5S)-Albaflavenol. (+)-epi-Isozizaene + 2 Reduced [2Fe-2S] ferredoxin + 2 H+ + Oxygen <=> (5R)-Albaflavenol + 2 Oxidized [2Fe-2S] ferredoxin + H2O (R08853, EC 1.14.15.39). Catalysed by epi-isozizaene 5-monooxygenase / beta-farnesene synthase: S1361_25900.
trans,trans-Farnesyl diphosphate => beta-Farnesene. trans,trans-Farnesyl diphosphate <=> beta-Farnesene + Diphosphate (R08695, EC 4.2.3.47). Catalysed by epi-isozizaene 5-monooxygenase / beta-farnesene synthase: S1361_25900.
trans,trans-Farnesyl diphosphate => (+)-beta-Caryophyllene. trans,trans-Farnesyl diphosphate <=> (+)-beta-Caryophyllene + Diphosphate (R09889, EC 4.2.3.89). Catalysed by (+)-beta-caryophyllene/(+)-caryolan-1-ol synthase: gcoA (S1361_14270).
(+)-beta-Caryophyllene => (+)-Caryolan-1-ol. (+)-beta-Caryophyllene + H2O <=> (+)-Caryolan-1-ol (R09835, EC 4.2.1.138). Catalysed by (+)-beta-caryophyllene/(+)-caryolan-1-ol synthase: gcoA.
